Aminoacyl-tRNA synthetases in Haematospirillum jordaniae H5569

Genome GCF_001611975.1 (Alphaproteobacteria); 22 of 26 orthologous groups present.

- AlaS, Alanyl-tRNA synthetase (COG0013; EC 6.1.1.7): AY555_RS04280 (WP_066133888.1, 877 aa)
  tRNA(Ala) + L-alanine + ATP = L-alanyl-tRNA(Ala) + AMP + diphosphate
- ArgS, Arginyl-tRNA synthetase (COG0018; EC 6.1.1.19): AY555_RS08525 (WP_066135589.1, 590 aa)
  tRNA(Arg) + L-arginine + ATP = L-arginyl-tRNA(Arg) + AMP + diphosphate
- AspS, Aspartyl-tRNA synthetase (COG0173; EC 6.1.1.12): AY555_RS06765 (WP_066135041.1, 607 aa)
  tRNA(Asp) + L-aspartate + ATP = L-aspartyl-tRNA(Asp) + AMP + diphosphate
- CysS, Cysteinyl-tRNA synthetase (COG0215; EC 6.1.1.16): AY555_RS08985 (WP_245176919.1, 602 aa)
  tRNA(Cys) + L-cysteine + ATP = L-cysteinyl-tRNA(Cys) + AMP + diphosphate
- GatA, Asp-tRNAAsn/Glu-tRNAGln amidotransferase A subunit or related amidase (COG0154; EC 6.3.5.7): AY555_RS09120 (WP_066135865.1, 490 aa)
  L-glutamyl-tRNA(Gln) + L-glutamine + ATP + H2O = L-glutaminyl-tRNA(Gln) + L-glutamate + ADP + phosphate + H(+)
- GatB, Asp-tRNAAsn/Glu-tRNAGln amidotransferase B subunit (COG0064): AY555_RS09115 (WP_066135862.1, 484 aa)
- GatC, Asp-tRNAAsn/Glu-tRNAGln amidotransferase C subunit (COG0721): AY555_RS09125 (WP_066135868.1, 95 aa)
- GlyS, Glycyl-tRNA synthetase beta subunit (COG0751; EC 6.1.1.14): AY555_RS09725 (WP_066136886.1, 697 aa)
  tRNA(Gly) + glycine + ATP = glycyl-tRNA(Gly) + AMP + diphosphate
- GlyQ, Glycyl-tRNA synthetase alpha subunit (COG0752; EC 6.1.1.14): AY555_RS09730 (WP_066136888.1, 292 aa)
  tRNA(Gly) + glycine + ATP = glycyl-tRNA(Gly) + AMP + diphosphate
- HisS, Histidyl-tRNA synthetase (COG0124; EC 6.1.1.21): AY555_RS06850 (WP_066135068.1, 417 aa)
  tRNA(His) + L-histidine + ATP = L-histidyl-tRNA(His) + AMP + diphosphate + H(+)
- IleS, Isoleucyl-tRNA synthetase (COG0060; EC 6.1.1.5): AY555_RS05345 (WP_066134381.1, 936 aa)
  tRNA(Ile) + L-isoleucine + ATP = L-isoleucyl-tRNA(Ile) + AMP + diphosphate
- LeuS, Leucyl-tRNA synthetase (COG0495; EC 6.1.1.4): AY555_RS03645 (WP_066136484.1, 859 aa)
  tRNA(Leu) + L-leucine + ATP = L-leucyl-tRNA(Leu) + AMP + diphosphate
- LysS, Lysyl-tRNA synthetase (class I) (COG1384; EC 6.1.1.6): AY555_RS05555 (WP_066134489.1, 539 aa)
  tRNA(Lys) + L-lysine + ATP = L-lysyl-tRNA(Lys) + AMP + diphosphate
- MetG, Methionyl-tRNA synthetase (COG0143; EC 6.1.1.10): AY555_RS08470 (WP_066135570.1, 519 aa)
  tRNA(Met) + L-methionine + ATP = L-methionyl-tRNA(Met) + AMP + diphosphate
- PheS, Phenylalanyl-tRNA synthetase alpha subunit (COG0016; EC 6.1.1.20): AY555_RS02390 (WP_066132950.1, 358 aa)
  tRNA(Phe) + L-phenylalanine + ATP = L-phenylalanyl-tRNA(Phe) + AMP + diphosphate + H(+)
- PheT, Phenylalanyl-tRNA synthetase beta subunit (COG0072; EC 6.1.1.20): AY555_RS02395 (WP_066132953.1, 800 aa)
  tRNA(Phe) + L-phenylalanine + ATP = L-phenylalanyl-tRNA(Phe) + AMP + diphosphate + H(+)
- ProS, Prolyl-tRNA synthetase (COG0442; EC 6.1.1.15): AY555_RS07730 (WP_066135343.1, 438 aa)
  tRNA(Pro) + L-proline + ATP = L-prolyl-tRNA(Pro) + AMP + diphosphate
- SerS, Seryl-tRNA synthetase (COG0172; EC 6.1.1.11): AY555_RS08620 (WP_066135628.1, 425 aa)
  (1) tRNA(Ser) + L-serine + ATP = L-seryl-tRNA(Ser) + AMP + diphosphate + H(+). (2) tRNA(Sec) + L-serine + ATP = L-seryl-tRNA(Sec) + AMP + diphosphate + H(+)
- TrpS, Tryptophanyl-tRNA synthetase (COG0180; EC 6.1.1.2): AY555_RS03120 (WP_066133329.1, 333 aa)
  tRNA(Trp) + L-tryptophan + ATP = L-tryptophyl-tRNA(Trp) + AMP + diphosphate + H(+)
- TyrS, Tyrosyl-tRNA synthetase (COG0162; EC 6.1.1.1): AY555_RS06200 (WP_066134816.1, 425 aa)
  tRNA(Tyr) + L-tyrosine + ATP = L-tyrosyl-tRNA(Tyr) + AMP + diphosphate + H(+)
- ThrS, Threonyl-tRNA synthetase (COG0441; EC 6.1.1.3): AY555_RS05135 (WP_066134276.1, 636 aa)
  tRNA(Thr) + L-threonine + ATP = L-threonyl-tRNA(Thr) + AMP + diphosphate + H(+)
- ValS, Valyl-tRNA synthetase (COG0525; EC 6.1.1.9): AY555_RS08385 (WP_066135544.1, 906 aa)
  tRNA(Val) + L-valine + ATP = L-valyl-tRNA(Val) + AMP + diphosphate
Not found in this genome: AsnS (COG0017), GRS1 (COG0423), LysU (COG1190), SepRS (COG2024)
